Hexose metabolism in Listeria monocytogenes 10403S

Class: Carbohydrate metabolism. Proteins placed by automatic annotation (unreviewed entries).

Member: aldose 1-epimerase (EC 5.1.3.3). Genes: LMRG_01772 (A0A0H3GEW3)
  alpha-D-glucose = beta-D-glucose [RHEA:10264]
